Ubiquinone biosynthesis in Roseinatronobacter bogoriensis subsp. barguzinensis

Class: Cofactor biosynthesis. Proteins placed by automatic annotation (unreviewed entries).

Member: 4-hydroxybenzoate polyprenyltransferase (EC 2.5.1.39). Genes: ubiA (BG454_04390, A0A2K8K6V2)
  all-trans-octaprenyl diphosphate + 4-hydroxybenzoate = 4-hydroxy-3-(all-trans-octaprenyl)benzoate + diphosphate [RHEA:27782]
Member: 2-methoxy-6-polyprenyl-1,4-benzoquinol methylase (EC 2.1.1.201); demethylmenaquinone methyltransferase (EC 2.1.1.163). Genes: ubiE (BG454_18655, A0A2K8KLY4)
  a 2-methoxy-6-(all-trans-polyprenyl)benzene-1,4-diol + S-adenosyl-L-methionine = a 5-methoxy-2-methyl-3-(all-trans-polyprenyl)benzene-1,4-diol + S-adenosyl-L-homocysteine + H(+) [RHEA:28286]
  a 2-demethylmenaquinol + S-adenosyl-L-methionine = a menaquinol + S-adenosyl-L-homocysteine + H(+) [RHEA:42640]
Member: 3-demethylubiquinol 3-O-methyltransferase (EC 2.1.1.64); 2-polyprenyl-6-hydroxyphenol methylase (EC 2.1.1.222). Genes: ubiG (BG454_18610, A0A2K8KDR1)
  a 3-demethylubiquinol + S-adenosyl-L-methionine = a ubiquinol + S-adenosyl-L-homocysteine + H(+) [RHEA:44380]
  a 3-(all-trans-polyprenyl)benzene-1,2-diol + S-adenosyl-L-methionine = a 2-methoxy-6-(all-trans-polyprenyl)phenol + S-adenosyl-L-homocysteine + H(+) [RHEA:31411]
Other members. Genes: BG454_09505 (A0A2K8K9A5), ubiU (BG454_07820, A0A2K8K9W4), BG454_01870 (A0A2K8KA35), ubiV (BG454_07825, A0A2K8KE98), ubiB (BG454_18650, A0A2K8KF24)
